Reactions with no subsystem in Lactobacillus reuteri ATCC 53608
Subsystem of AGORA2 Lactobacillus reuteri ATCC 53608, a genome-scale metabolic model of Lactobacillus reuteri ATCC 53608, version 2.01. It holds 1 reaction.

- 0.0030965 10-Formyltetrahydrofolate + 0.0030965 2-Demethylmenaquinone 8 + 0.0030965 5-Methyltetrahydrofolate + 0.0030965 acyl carrier protein + 0.025011 Peptidoglycan polymer (n subunits) + 0.0030965 Adenosylcobalamin + 0.42793 L-alanine + 0.0030965 S-Adenosyl-L-methionine + 0.2467 L-arginine + 0.20083 L-asparagine + 0.20083 L-aspartate + 40.1102 ATP + 0.0030965 calcium(2+) + 0.0030965 Chloride + 0.010648 cardiolipin (tetraoctadecanoyl, n-C18:0) + 0.010648 cardiolipin (14-methyl-hexadecanoyl, anteiso-C17) + 0.010648 cardiolipin (15-methyl-hexadecanoyl, iso-C17) + 0.0030965 CoA + 0.0030965 Co2+ + 0.084104 CTP + 0.0030965 Cu2+ + 0.076147 L-cysteine + 0.019612 dATP + 0.012434 dCTP + 0.012434 dGTP + DNA replication + 0.019612 dTTP + 0.0030965 FAD + 0.0030965 Fe2+ + 0.0030965 Fe3+ + 0.21909 L-glutamine + 0.21909 L-glutamate + 0.50987 Glycine + 0.001806 glycerol teichoic acid (n=45), linked, unsubstituted + 0.001806 glycerol teichoic acid (n=45), linked, D-ala substituted + 0.001806 glycerol teichoic acid (n=45), linked, glucose substituted + 0.0030965 Reduced glutathione + 0.13541 GTP + 35.5403 H2O + 0.079264 L-histidine + 0.2418 L-isoleucine + 0.0030965 potassium + 0.37539 L-leucine + 0.28544 L-lysine + 0.1278 L-methionine + 0.0030965 magnesium + 0.0030965 Mn2+ + 0.0030965 Menaquinone 8 + 0.0030965 NAD+ + 0.0030965 NADP+ + 0.010648 phosphatidylethanolamine (dioctadecanoyl, n-C18:0) + 0.010648 Phosphatidylethanolamine (14-methyl-hexadecanoyl, anteiso-C17) + 0.010648 Phosphatidylethanolamine (15-methyl-hexadecanoyl, iso-C17) + 0.010648 Phosphatidylglycerol (dioctadecanoyl, n-C18:0) + 0.010648 Phosphatidylglycerol (14-methyl-hexadecanoyl, anteiso-C17) + 0.010648 Phosphatidylglycerol (15-methyl-hexadecanoyl, iso-C17) + 0.15452 L-phenylalanine + 0.0030965 Protoheme + 0.18435 L-proline + Protein biosynthesis + 0.0030965 Putrescine + 0.0030965 Pyridoxal 5-phosphate + 0.0030965 Ubiquinone-8 + 0.0030965 Riboflavin + RNA transcription + 0.17946 L-serine + 0.0030965 Siroheme + 0.0030965 sulfate + 0.0030965 Spermidine + 0.001885 minor teichoic acid (acetylgalactosamine glucose phosphate, n=30) + 0.0030965 5,6,7,8-Tetrahydrofolate + 0.0030965 Thiamine diphosphate + 0.21107 L-threonine + 0.047202 L-tryptophan + 0.12068 L-tyrosine + 0.025011 Undecaprenyl diphosphate + 0.090832 UTP + 0.35223 L-valine + 0.0030965 Zinc -> 0.025011 Peptidoglycan polymer (n-1 subunits) + 40 ADP + 0.0030965 apoprotein + Produced biomass + 0.0030965 Cobinamide + 0.0030965 5,6-Dimethylbenzimidazole + 40 H+ + 39.9969 phosphate + 0.48461 Diphosphate in the cytoplasm. bio1, no gene assigned.